# Pentose and glucuronate interconversions - Lelliottia jeotgali
KEGG pathway lef00040
Organism: Lelliottia jeotgali (Prokaryotes > Bacteria > Enterobacteria > Lelliottia)
The steps and any description are KEGG's general ones. This genome's genes are matched to them by orthology.
Class: Metabolism > Carbohydrate metabolism

## Glucuronate degradation, glucuronate => pyruvate + glyceraldehyde-3P (module M00061, complete in this genome)
1. D-Glucuronate <=> D-Fructuronate (R01482, EC 5.3.1.12). Catalysed by glucuronate isomerase: LJPFL01_3647.
2. D-Fructuronate <=> D-Mannonate. D-Mannonate + NAD+ <=> D-Fructuronate + NADH + H+ (R02454, EC 1.1.1.57). Catalysed by fructuronate reductase: LJPFL01_1982.
3. D-Mannonate <=> 2-Dehydro-3-deoxy-D-gluconate. D-Mannonate <=> 2-Dehydro-3-deoxy-D-gluconate + H2O (R05606, EC 4.2.1.8). Catalysed by mannonate dehydratase: LJPFL01_2836; mannonate dehydratase: LJPFL01_1017, LJPFL01_1979.
4. 2-Dehydro-3-deoxy-D-gluconate <=> 2-Dehydro-3-deoxy-6-phospho-D-gluconate. ATP + 2-Dehydro-3-deoxy-D-gluconate <=> ADP + 2-Dehydro-3-deoxy-6-phospho-D-gluconate (R01541, EC 2.7.1.45). Catalysed by 2-dehydro-3-deoxygluconokinase: LJPFL01_0174, LJPFL01_4037.
5. 2-Dehydro-3-deoxy-6-phospho-D-gluconate <=> Pyruvate + D-Glyceraldehyde 3-phosphate. 2-Dehydro-3-deoxy-6-phospho-D-gluconate <=> D-Glyceraldehyde 3-phosphate + Pyruvate (R05605, EC 4.1.2.14). Catalysed by 2-dehydro-3-deoxyphosphogluconate aldolase / (4S)-4-hydroxy-2-oxoglutarate aldolase: LJPFL01_2485.

## Galacturonate degradation, bacteria, galacturonate => pyruvate + glyceraldehyde-3P (module M00631, complete in this genome)
1. D-Galacturonate <=> D-Tagaturonate (R01983, EC 5.3.1.12). Catalysed by glucuronate isomerase: LJPFL01_3647.
2. D-Tagaturonate => D-Altronate. D-Altronate + NAD+ <=> D-Tagaturonate + NADH + H+ (R02555, EC 1.1.1.58). Catalysed by tagaturonate reductase: LJPFL01_2082.
3. D-Altronate => 2-Dehydro-3-deoxy-D-gluconate. D-Altronate <=> 2-Dehydro-3-deoxy-D-gluconate + H2O (R01540, EC 4.2.1.7). Catalysed by altronate hydrolase: LJPFL01_3646.
4. 2-Dehydro-3-deoxy-D-gluconate <=> 2-Dehydro-3-deoxy-6-phospho-D-gluconate. Reaction R01541 (LJPFL01_0174, LJPFL01_4037), as in step 4 of module M00061.
5. 2-Dehydro-3-deoxy-6-phospho-D-gluconate <=> Pyruvate + D-Glyceraldehyde 3-phosphate. Reaction R05605 (LJPFL01_2485), as in step 5 of module M00061.

## Further reactions
* UDP-glucose <=> UDP-glucuronate. UDP-glucose + H2O + 2 NAD+ <=> UDP-glucuronate + 2 NADH + 2 H+ (R00286, EC 1.1.1.22). Catalysed by UDPglucose 6-dehydrogenase: LJPFL01_2704.
* D-Xylulose <=> D-Xylulose 5-phosphate. ATP + D-Xylulose <=> ADP + D-Xylulose 5-phosphate (R01639, EC 2.7.1.17). Catalysed by xylulokinase: LJPFL01_0161.
* Pectin => Pectate. Pectin + n H2O <=> n Methanol + Pectate (R02362, EC 3.1.1.11). Catalysed by pectinesterase: LJPFL01_1319.
* D-Glucose 1-phosphate => UDP-glucose. UTP + D-Glucose 1-phosphate <=> Diphosphate + UDP-glucose (R00289, EC 2.7.7.9). Catalysed by UTP--glucose-1-phosphate uridylyltransferase: LJPFL01_2349, LJPFL01_2721.
* L-Gulonate <=> D-Fructuronate. L-Gulonate + NAD+ <=> D-Fructuronate + NADH + H+ (R10848, EC 1.1.1.380). Catalysed by L-gulonate 5-dehydrogenase: LJPFL01_1980.
* 3-Dehydro-L-gulonate <=> (4R,5S)-4,5,6-Trihydroxy-2,3-dioxohexanoate. 3-Dehydro-L-gulonate + NAD+ <=> (4R,5S)-4,5,6-Trihydroxy-2,3-dioxohexanoate + NADH + H+ (R02637, EC 1.1.1.130). Catalysed by 3-dehydro-L-gulonate 2-dehydrogenase: LJPFL01_0151.
* 3-Dehydro-L-gulonate <=> (4R,5S)-4,5,6-Trihydroxy-2,3-dioxohexanoate. 3-Dehydro-L-gulonate + NADP+ <=> (4R,5S)-4,5,6-Trihydroxy-2,3-dioxohexanoate + NADPH + H+ (R02639, EC 1.1.1.130). Catalysed by 3-dehydro-L-gulonate 2-dehydrogenase: LJPFL01_0151.
* 3-Dehydro-L-gulonate => 3-Dehydro-L-gulonate 6-phosphate. 3-Dehydro-L-gulonate + ATP <=> 3-Dehydro-L-gulonate 6-phosphate + ADP (R07127, EC 2.7.1.53). Catalysed by L-xylulokinase: LJPFL01_0147.
* 3-Dehydro-L-gulonate 6-phosphate => L-Xylulose 5-phosphate. 3-Dehydro-L-gulonate 6-phosphate + H+ <=> L-Xylulose 5-phosphate + CO2 (R07125, EC 4.1.1.85). Catalysed by 3-dehydro-L-gulonate-6-phosphate decarboxylase: LJPFL01_0146, LJPFL01_0424.
* L-Xylulose <=> L-Xylulose 5-phosphate. ATP + L-Xylulose <=> ADP + L-Xylulose 5-phosphate (R01901, EC 2.7.1.53). Catalysed by L-xylulokinase: LJPFL01_0147.
* L-Xylulose <=> L-Xylulose 1-phosphate. ATP + L-Xylulose <=> ADP + L-Xylulose 1-phosphate (R01902, EC 2.7.1.5). Catalysed by rhamnulokinase: LJPFL01_4195.
* L-Xylulose 1-phosphate <=> Glycerone phosphate + Glycolaldehyde (R01785, EC 4.1.2.19). Catalysed by rhamnulose-1-phosphate aldolase: LJPFL01_4197.
* D-Xylonate <=> 2-Dehydro-3-deoxy-D-xylonate. D-Xylonate <=> 2-Dehydro-3-deoxy-D-xylonate + H2O (R02429, EC 4.2.1.82). Catalysed by xylonate dehydratase: LJPFL01_0505.
* 2-Dehydro-3-deoxy-D-xylonate <=> Pyruvate. 2-Dehydro-3-deoxy-D-xylonate <=> Pyruvate + Glycolaldehyde (R01782, EC 4.1.2.28). Catalysed by 2-dehydro-3-deoxy-D-pentonate aldolase: LJPFL01_0504.
* D-Xylose <=> D-Xylulose (R01432, EC 5.3.1.5). Catalysed by xylose isomerase: LJPFL01_0160.
* D-Xylulose <=> D-Lyxose (R01898, EC 5.3.1.15). Catalysed by D-lyxose ketol-isomerase: LJPFL01_0339.
* Pectate => 4-(4-Deoxy-alpha-D-gluc-4-enuronosyl)-D-galacturonate. Pectate <=> 4-(4-Deoxy-alpha-D-gluc-4-enuronosyl)-D-galacturonate + Pectate (R02361, EC 4.2.2.9). Catalysed by pectate disaccharide-lyase: LJPFL01_4267.
* 4-(4-Deoxy-alpha-D-gluc-4-enuronosyl)-D-galacturonate => 5-Dehydro-4-deoxy-D-glucuronate. 4-(4-Deoxy-alpha-D-gluc-4-enuronosyl)-D-galacturonate <=> 2 5-Dehydro-4-deoxy-D-glucuronate (R04382, EC 4.2.2.6). Catalysed by oligogalacturonide lyase: LJPFL01_3358, LJPFL01_3363.
* 5-Dehydro-4-deoxy-D-glucuronate <=> (4S)-4,6-Dihydroxy-2,5-dioxohexanoate (R04383, EC 5.3.1.17). Catalysed by 4-deoxy-L-threo-5-hexosulose-uronate ketol-isomerase: LJPFL01_3362.
* Digalacturonate => 4-Deoxy-L-threo-hex-4-enopyranuronate. Digalacturonate <=> 4-Deoxy-L-threo-hex-4-enopyranuronate + D-Galacturonate (R13198, EC 4.2.2.6). Catalysed by oligogalacturonide lyase: LJPFL01_3358, LJPFL01_3363.
* 4-Deoxy-L-threo-hex-4-enopyranuronate <=> 5-Dehydro-4-deoxy-D-glucuronate (R13196, EC 4.2.99.25). Catalysed by unsaturated pyranuronate lyase: LJPFL01_3352.
* 2-Dehydro-3-deoxy-D-gluconate <=> (4S)-4,6-Dihydroxy-2,5-dioxohexanoate. 2-Dehydro-3-deoxy-D-gluconate + NAD+ <=> (4S)-4,6-Dihydroxy-2,5-dioxohexanoate + NADH + H+ (R01542, EC 1.1.1.127). Catalysed by 2-dehydro-3-deoxy-D-gluconate 5-dehydrogenase: LJPFL01_1746, LJPFL01_3361.
* D-Ribulose 5-phosphate <=> D-Xylulose 5-phosphate (R01529, EC 5.1.3.1). Catalysed by ribulose-phosphate 3-epimerase: LJPFL01_3904.
* D-Ribulose <=> D-Ribulose 5-phosphate. ATP + D-Ribulose <=> ADP + D-Ribulose 5-phosphate (R01526, EC 2.7.1.16). Catalysed by L-ribulokinase: LJPFL01_0700.
* L-Arabinose <=> L-Ribulose (R01761, EC 5.3.1.4). Catalysed by L-arabinose isomerase: LJPFL01_0699.
* L-Ribulose <=> L-Ribulose 5-phosphate. ATP + L-Ribulose <=> ADP + L-Ribulose 5-phosphate (R02439, EC 2.7.1.16). Catalysed by L-ribulokinase: LJPFL01_0700.
* L-Ribulose 5-phosphate <=> L-Xylulose 5-phosphate (R03244, EC 5.1.3.22). Catalysed by L-ribulose-5-phosphate 3-epimerase: LJPFL01_0145, LJPFL01_0425.
* L-Ribulose 5-phosphate <=> D-Xylulose 5-phosphate (R05850, EC 5.1.3.4). Catalysed by L-ribulose-5-phosphate 4-epimerase: LJPFL01_0144, LJPFL01_0426, LJPFL01_0698.

## Modules complete in this genome
* Glucuronate degradation, glucuronate => pyruvate + glyceraldehyde-3P (M00061)
* Galacturonate degradation, bacteria, galacturonate => pyruvate + glyceraldehyde-3P (M00631)
